XMP biosynthesis via de novo pathway in Pseudomonas abietaniphila

Class: Purine metabolism. Proteins placed by automatic annotation (unreviewed entries).

Sub-pathway: XMP from IMP
Step 1 of 1: IMP dehydrogenase (EC 1.1.1.205). Genes: guaB (SAMN05216605_105318, A0A1G8B7T9)
  IMP + NAD(+) + H2O = XMP + NADH + H(+) [RHEA:11708]
